Path2Models BMID000000141402: Geraniol degradation
Organism: Burkholderia sp. (strain 383)
7 reactions and 14 genes.
The model assigns no subsystems; reactions are grouped by the KEGG pathway of their KEGG reaction, so a group may be only a fragment of its pathway. Arrows are two-way because the pipeline did not curate directions.

1. 3-methylcrotonyl-CoA:acetyl-CoA C-acyltransferase, EC 2.3.1.16
   CoA + 5-methyl-3-oxo-4-hexenoyl-CoA <=> acetyl-CoA(4-) + 3-methylbut-2-enoyl-CoA  (intracellular)
   Genes: Bcep18194_A6046 or Bcep18194_B1445 or Bcep18194_B3098 or Bcep18194_C7559

2. 7-methyl-3-oxo-6-octenoyl-CoA:acetyl-CoA C-acyltransferase, EC 2.3.1.-, 2.3.1.16
   CoA + 7-methyl-3-oxooct-6-enoyl-CoA OK <=> acetyl-CoA(4-) + 5-methylhex-4-enoyl-CoA  (intracellular)
   Genes: Bcep18194_A6046 or Bcep18194_B1445 or Bcep18194_B3098 or Bcep18194_C7559

3. R08092, EC 1.3.99.-
   FADH2 + (2E)-5-methylhexa-2,4-dienoyl-CoA <=> 5-methylhex-4-enoyl-CoA + FAD  (intracellular)
   Genes: Bcep18194_A6048

4. 3-hydroxy-5-methylhex-4-enoyl-CoA:NAD+ oxidoreductase, EC 1.1.1.35
   H(+) + NADH(2-) + 5-methyl-3-oxo-4-hexenoyl-CoA <=> 3-hydroxy-5-methylhex-4-enoyl-CoA + NAD(+)  (intracellular)
   Genes: Bcep18194_C7186

5. 3-hydroxy-5-methylhex-4-enoyl-CoA hydro-lyase, EC 4.2.1.-, 4.2.1.17
   H2O + (2E)-5-methylhexa-2,4-dienoyl-CoA <=> 3-hydroxy-5-methylhex-4-enoyl-CoA  (intracellular)
   Genes: Bcep18194_A3631 or Bcep18194_A6254 or Bcep18194_B1434 or Bcep18194_B1436 or Bcep18194_C7116 or Bcep18194_C7186

6. 3-hydroxy-3-(4-methylpent-3-en-1-yl)glutaryl-CoA acetate-lyase (7-methyl-3-oxooct-6-enoyl-CoA-forming), EC 4.1.3.26, 4.1.3.4
   4 H(+) + acetate + 7-methyl-3-oxooct-6-enoyl-CoA OK <=> 4 H(+) + 3-hydroxy-3-(4-methylpent-3-en-1-yl)glutaryl-CoA(5-)  (intracellular)
   Genes: Bcep18194_A4853 or Bcep18194_A6309 or Bcep18194_C6961

7. R08099
   geranial <=> neral  (intracellular)